Carbohydrate metabolism > starch metabolism > biosynthesis > starch synthase activities > starch synthase (SSI)
Miscanthus sinensis, MapMan bin assignment (PLAZA 5.0)

Identifier: 3.2.2.4.1
Parent bin: Carbohydrate metabolism > starch metabolism > biosynthesis > starch synthase activities

Genes assigned to this bin (2):
- Misin18G051700
- Misin01G269200
